Clusters of the STRING functional association network
Organism: Fructilactobacillus fructivorans
Each line gives the genes, then the name.

KRN13307.1, prsA, KRN13374.1, KRN13375.1, KRN13377.1, trmB, pepT, KRN13752.1, KRN13753.1, KRN13754.1, KRN13756.1, KRN12965.1, arcA, KRN13095.1, KRN13096.1, KRN13097.1, arcA-2, KRN13193.1, KRN13194.1, KRN13196.1, KRN12653.1, KRN12782.1, KRN12316.1, KRN12317.1, KRN12318.1, KRN12319.1, argG, argH, KRN12054.1, KRN12064.1, KRN12066.1, KRN12067.1, map, KRN12087.1, KRN12145.1, KRN12146.1, KRN12147.1, KRN12148.1, dapH, KRN12150.1, dapA, dapB, KRN12153.1, KRN12154.1, KRN12155.1 -> Mixed, incl. Lysine biosynthesis, and Arginine metabolic process
arcA, KRN13095.1, KRN13096.1, KRN13097.1, arcA-2, argG, argH, KRN12064.1, KRN12066.1, KRN12067.1, KRN12145.1, KRN12146.1, KRN12147.1, KRN12148.1, dapH, KRN12150.1, dapA, dapB, KRN12153.1, KRN12154.1, KRN12155.1 -> Lysine biosynthesis, and Arginine biosynthesis
KRN12145.1, KRN12146.1, KRN12147.1, dapH, KRN12150.1, dapA, dapB, KRN12153.1, KRN12154.1, KRN12155.1 -> Monobactam biosynthesis, and Diaminopimelate epimerase
dapH, KRN12150.1, dapA, dapB, KRN12155.1 -> Diaminopimelate biosynthesis
arcA, KRN13095.1, KRN13096.1, KRN13097.1, arcA-2, argG, argH -> Arginine biosynthesis
KRN13307.1, prsA, KRN13374.1, KRN13375.1, KRN13377.1, trmB, pepT, KRN13752.1, KRN13753.1, KRN13754.1, KRN13756.1, KRN12965.1, KRN13193.1, KRN13194.1, KRN13196.1, KRN12653.1, KRN12782.1, KRN12054.1, map, KRN12087.1 -> Mixed, incl. Aminopeptidase, and Metalloendopeptidase activity
KRN13307.1, pepT, KRN12965.1, KRN13193.1, KRN13194.1, KRN13196.1, KRN12653.1, KRN12782.1, KRN12054.1, map, KRN12087.1 -> Mixed, incl. Aminopeptidase, and Signal peptide processing
KRN13307.1, pepT, KRN12782.1, KRN12054.1, map -> Metallopeptidase family M24, and Peptidase family M20/M25/M40
prsA, KRN13374.1, KRN13375.1, KRN13377.1, trmB -> Mixed, incl. Rotamase, and RNA (guanine-N7)-methylation
KRN12907.1, KRN13005.1, KRN13006.1, KRN13007.1, KRN13008.1, KRN13009.1, KRN13010.1, KRN13011.1, whiA, KRN12706.1, KRN12707.1, KRN12708.1, KRN12709.1, KRN12711.1, uvrA, uvrB, lgt, hprK, KRN12721.1 -> Mixed, incl. Excinuclease repair complex, and Glutathione biosynthesis
KRN13009.1, whiA, KRN12706.1, KRN12707.1, KRN12708.1, KRN12709.1, KRN12711.1, uvrA, uvrB, lgt, hprK, KRN12721.1 -> Mixed, incl. Excinuclease repair complex, and Glutathione biosynthesis
KRN13009.1, uvrA, uvrB, lgt, hprK, KRN12721.1 -> Excinuclease repair complex, and Serine/threonine-protein kinase
whiA, KRN12706.1, KRN12707.1, KRN12708.1, KRN12709.1 -> Glutathione biosynthesis, and Regulation of catabolic process
KRN12907.1, KRN13005.1, KRN13006.1, KRN13007.1, KRN13008.1, KRN13010.1, KRN13011.1 -> Mixed, incl. Hexapeptide repeat, and Peptidyl-serine acetylation
KRN13309.1, KRN13310.1, KRN13311.1, plsX, plsY, KRN13663.1, KRN12928.1, KRN12929.1, KRN12930.1, KRN12941.1, KRN12942.1, KRN12943.1, KRN12944.1, KRN12945.1, KRN12946.1, KRN12947.1, KRN12948.1, KRN12949.1, KRN12950.1, greA-2, KRN12986.1, KRN13001.1, KRN13150.1, KRN13151.1, KRN13152.1, KRN13153.1, KRN13154.1, KRN13155.1, KRN13156.1, KRN13158.1, KRN13201.1, KRN12609.1, gpsA, KRN12728.1, mprF, KRN12780.1, KRN12112.1, KRN12158.1, KRN12218.1, KRN12230.1, KRN12234.1, recX, KRN12236.1, KRN12237.1, KRN12238.1, KRN12239.1, KRN12241.1 -> Mixed, incl. Glycerophospholipid metabolism, and Glycosyltransferase activity
KRN12941.1, KRN12942.1, KRN12943.1, KRN12944.1, KRN12945.1, KRN12946.1, KRN12947.1, KRN12948.1, KRN12949.1, KRN12950.1, greA-2, KRN12986.1, KRN13001.1, KRN13150.1, KRN13151.1, KRN13152.1, KRN13153.1, KRN13154.1, KRN13155.1, KRN13156.1, KRN13158.1, KRN12728.1, KRN12780.1, KRN12112.1, KRN12230.1 -> Mixed, incl. Lipopolysaccharide biosynthesis, and Biosynthesis of unsaturated fatty acids
KRN12941.1, KRN12942.1, KRN12943.1, KRN12944.1, KRN12945.1, KRN12946.1, KRN12947.1, KRN12948.1, KRN12949.1, KRN12728.1, KRN12780.1, KRN12230.1 -> Mixed, incl. Polysaccharide biosynthetic process, and O-Antigen nucleotide sugar biosynthesis
KRN12942.1, KRN12943.1, KRN12944.1, KRN12945.1, KRN12948.1 -> Polysaccharide biosynthetic process, and Glycosyl transferases group 1
KRN12986.1, KRN13001.1, KRN13150.1, KRN13151.1, KRN13152.1, KRN13153.1, KRN13154.1, KRN13155.1, KRN13156.1, KRN13158.1, KRN12112.1 -> Mixed, incl. Biosynthesis of unsaturated fatty acids, and Lipopolysaccharide biosynthesis
KRN13150.1, KRN13151.1, KRN13153.1, KRN13154.1, KRN13158.1 -> Lipopolysaccharide biosynthesis, and Biosynthesis of unsaturated fatty acids
KRN13309.1, KRN13310.1, KRN13311.1, plsX, plsY, KRN13663.1, KRN13201.1, KRN12609.1, gpsA, mprF, KRN12158.1, KRN12218.1, KRN12234.1, recX, KRN12236.1, KRN12237.1, KRN12238.1, KRN12239.1, KRN12241.1 -> Mixed, incl. Phospholipid metabolism, and Glycerophospholipid metabolism
KRN13309.1, KRN13310.1, KRN13311.1, plsX, plsY, KRN13663.1, KRN13201.1, KRN12609.1, gpsA, mprF, KRN12158.1, KRN12218.1, KRN12237.1 -> Mixed, incl. Phospholipid metabolism, and Phosphatidylglycerophosphatase activity
KRN13663.1, KRN13201.1, KRN12609.1, mprF, KRN12158.1, KRN12218.1 -> Glycerolipid biosynthetic process, and NAD+ kinase activity
KRN12234.1, recX, KRN12236.1, KRN12238.1, KRN12239.1, KRN12241.1 -> Mixed, incl. Dipeptidase, and AI-2E family transporter
rplA, gltX, rpmC, rpsE, secY, infA -> Mixed, incl. SecY, and RNA-binding domain, S1
metK, KRN13303.1, KRN13421.1, miaA, KRN13423.1, KRN13596.1, KRN13612.1, KRN13613.1, KRN13614.1, KRN13615.1, KRN13626.1, KRN13627.1, KRN13654.1, KRN13712.1, KRN13757.1, KRN12885.1, KRN12984.1, KRN13181.1, KRN13182.1, KRN13183.1, KRN13195.1, KRN13204.1, KRN13210.1, KRN13211.1, KRN12652.1, KRN12679.1, tagH, KRN12348.1, KRN12356.1, KRN12376.1, KRN12377.1, KRN12399.1, KRN12402.1, KRN12407.1, KRN12408.1, KRN12443.1, KRN12444.1, KRN12445.1, KRN12478.1, KRN12065.1, KRN12072.1, KRN12078.1, KRN12096.1, KRN12097.1, KRN12098.1, KRN12101.1, KRN12102.1, KRN12116.1, KRN12121.1, KRN12122.1, KRN12123.1, KRN12127.1, KRN12139.1, KRN12209.1, KRN12242.1 -> Mixed, incl. Teichoic acid metabolic process, and Transmembrane
metK, KRN13303.1, KRN13421.1, miaA, KRN13423.1, KRN13596.1, KRN13612.1, KRN13613.1, KRN13614.1, KRN13615.1, KRN13626.1, KRN13654.1, KRN13712.1, KRN13757.1, KRN12885.1, KRN12984.1, KRN13195.1, KRN13204.1, KRN13210.1, KRN13211.1, KRN12679.1, tagH, KRN12356.1, KRN12376.1, KRN12377.1, KRN12399.1, KRN12402.1, KRN12443.1, KRN12444.1, KRN12445.1, KRN12478.1, KRN12072.1, KRN12078.1, KRN12096.1, KRN12097.1, KRN12098.1, KRN12101.1, KRN12102.1, KRN12116.1, KRN12127.1, KRN12139.1, KRN12209.1, KRN12242.1 -> Mostly uncharacterized, incl. CDP-Glycerol:Poly(glycerophosphate) glycerophosphotransferase , and ABC transporters
metK, KRN13303.1, KRN13421.1, miaA, KRN13423.1, KRN13596.1, KRN13612.1, KRN13613.1, KRN13614.1, KRN13615.1, KRN13626.1, KRN13654.1, KRN13712.1, KRN13757.1, KRN12885.1, KRN13195.1, KRN13204.1, KRN12679.1, tagH, KRN12356.1, KRN12376.1, KRN12377.1, KRN12399.1, KRN12402.1, KRN12443.1, KRN12444.1, KRN12445.1, KRN12478.1, KRN12072.1, KRN12096.1, KRN12097.1, KRN12098.1, KRN12102.1, KRN12116.1, KRN12127.1, KRN12139.1, KRN12209.1, KRN12242.1 -> Mostly uncharacterized, incl. CDP-Glycerol:Poly(glycerophosphate) glycerophosphotransferase , and Transferase activity, transferring alkyl or aryl (other than methyl) groups
metK, KRN13303.1, KRN13596.1, KRN13612.1, KRN13613.1, KRN13614.1, KRN13615.1, KRN13654.1, KRN12885.1, KRN13195.1, KRN13204.1, tagH, KRN12399.1, KRN12402.1, KRN12445.1, KRN12478.1, KRN12072.1, KRN12096.1, KRN12097.1, KRN12098.1, KRN12102.1, KRN12116.1, KRN12139.1, KRN12209.1 -> Mostly uncharacterized, incl. CDP-Glycerol:Poly(glycerophosphate) glycerophosphotransferase , and NAD(P)H-binding
metK, KRN13303.1, KRN13596.1, KRN13654.1, KRN12885.1, KRN13195.1, KRN13204.1, KRN12399.1, KRN12402.1, KRN12445.1, KRN12478.1, KRN12072.1, KRN12096.1, KRN12097.1, KRN12098.1, KRN12102.1, KRN12116.1, KRN12139.1, KRN12209.1 -> Mostly uncharacterized, incl. NAD(P)H-binding , and Met-10+ like-protein
KRN13596.1, KRN13654.1, KRN12885.1, KRN13195.1, KRN12399.1, KRN12402.1, KRN12478.1, KRN12072.1, KRN12096.1, KRN12097.1, KRN12102.1, KRN12116.1, KRN12139.1 -> Mixed, incl. Transmembrane, and Coiled coil
KRN13596.1, KRN13654.1, KRN13195.1, KRN12399.1, KRN12072.1 -> Mixed, incl. Transmembrane
KRN12885.1, KRN12402.1, KRN12102.1, KRN12116.1, KRN12139.1 -> Coiled coil, and Transmembrane
KRN13612.1, KRN13613.1, KRN13614.1, KRN13615.1, tagH -> CDP-Glycerol:Poly(glycerophosphate) glycerophosphotransferase , and Carbohydrate derivative transport
KRN13421.1, miaA, KRN13423.1, KRN13626.1, KRN13712.1, KRN13757.1, KRN12679.1, KRN12356.1, KRN12376.1, KRN12377.1, KRN12443.1, KRN12444.1, KRN12127.1, KRN12242.1 -> Mostly uncharacterized, incl. Iron ion homeostasis, and dUTP diphosphatase activity
KRN13626.1, KRN13757.1, KRN12356.1, KRN12443.1, KRN12444.1, KRN12242.1 -> Mixed, incl. Iron ion homeostasis, and Tetrapyrrole binding
KRN13421.1, miaA, KRN13423.1, KRN13712.1, KRN12127.1 -> Mixed, incl. dUTP diphosphatase activity, and Membrane-bounded organelle
KRN12984.1, KRN13210.1, KRN13211.1, KRN12078.1, KRN12101.1 -> Mixed, incl. FAD binding, and Extracellular matrix
KRN13627.1, KRN13181.1, KRN13182.1, KRN13183.1, KRN12652.1, KRN12348.1, KRN12407.1, KRN12408.1, KRN12065.1, KRN12121.1, KRN12122.1, KRN12123.1 -> Mixed, incl. Dolichyl-phosphate-mannose-protein mannosyltransferase, and GroES-like superfamily
KRN13627.1, KRN13181.1, KRN13182.1, KRN13183.1, KRN12407.1, KRN12408.1 -> GroES-like superfamily, and Antibiotic metabolic process
